Organism: Mus musculus (translated from human by orthology)

Regulation collected from pathway and interaction resources:
- Ar (Androgen receptor) regulates transcription of [this gene product] [HTRIdb; PMID 20610535]
- Foxp3 (Forkhead box protein P3) regulates transcription of [this gene product] [HTRIdb; PMID 20554955]
- Binding partners, no direction known: Ap1g1 [HINT, HuRI, IntAct; PMID 33961781, 32296183]; Ap1s3 [HINT, HuRI, IntAct; PMID 33961781, 25416956]; Ap2a2 [HINT, HuRI, IntAct; PMID 33961781, 32296183]; Ap2s1 [HINT, HuRI, IntAct; PMID 33961781, 35271311, 25416956, 29892012, 32296183]; Eif3c [HPRD, SPIKE; PMID 16169070]; Unc119 [HPRD, SPIKE; PMID 16169070]

Target: Aagab
Identifier: Q8R2R3
Protein name: Alpha- and gamma-adaptin-binding protein p34